1,6-anhydro-N-acetylmuramate degradation in Sutterella parvirubra YIT 11816

Class: Amino-sugar metabolism. Proteins placed by automatic annotation (unreviewed entries).

Member: anhydro-N-acetylmuramic acid kinase (EC 2.7.1.170). Genes: anmK (HMPREF9440_02023, H3KGY4)
  1,6-anhydro-N-acetyl-beta-muramate + ATP + H2O = N-acetyl-D-muramate 6-phosphate + ADP + H(+) [RHEA:24952]
